# Protein modification > glycosylation > N-linked glycosylation > oligosaccharyl transferase (OST) complex > component STT3

Organism: Tripterygium wilfordii
Source: MapMan bin assignment (PLAZA 5.0)

Genes assigned to this bin (4):
TWI63G0351, TWI81G0352, TWI34G0078, TWI15G0531

Identifier: 18.1.1.5.7
Parent bin: Protein modification > glycosylation > N-linked glycosylation > oligosaccharyl transferase (OST) complex
